Organism: Pseudalgibacter alginicilyticus. Proteins placed by automatic annotation (unreviewed entries).

Sub-pathway: 1,4-dihydroxy-2-naphthoate from chorismate
Step 2 of 7: 2-succinyl-5-enolpyruvyl-6-hydroxy-3-cyclohexene-1-carboxylic-acid synthase (EC 2.2.1.9). Genes: menD (APS56_01350, A0A0N7HY01)
  isochorismate + 2-oxoglutarate + H(+) = 5-enolpyruvoyl-6-hydroxy-2-succinyl-cyclohex-3-ene-1-carboxylate + CO2 [RHEA:25593]
Step 6 of 7: 1,4-dihydroxy-2-naphthoyl-CoA synthase (EC 4.1.3.36). Genes: menB (APS56_00175, A0A0P0CHB0)
  2-succinylbenzoyl-CoA + H(+) = 1,4-dihydroxy-2-naphthoyl-CoA + H2O [RHEA:26562]

Pathway: 1,4-dihydroxy-2-naphthoate biosynthesis (quinol/quinone metabolism) in Pseudalgibacter alginicilyticus.
